Organism: Saitozyma podzolica. Proteins placed by automatic annotation (unreviewed entries).

Other members. Genes: EHS25_000019 (A0A427YVA3)

Pathway: 2-deoxy-D-ribose 1-phosphate degradation (carbohydrate degradation) in Saitozyma podzolica.
